# Cytoskeleton organisation > microfilament network > actin polymerisation > actin capping protein heterodimer > component alpha

Organism: Hordeum vulgare
Source: MapMan bin assignment (PLAZA 5.0)

Genes assigned to this bin (1):
- Horvu_MOREX_2H01G127600

Identifier: 20.2.2.7.1
Parent bin: Cytoskeleton organisation > microfilament network > actin polymerisation > actin capping protein heterodimer
